MapMan bin: Phytohormone action > brassinosteroid > perception and signal transduction > receptor complex > signalling protein kinase (BSK)
Species: Digitaria exilis
Database: MapMan bin assignment (PLAZA 5.0)
Identifier: 11.3.2.1.4
Parent bin: Phytohormone action > brassinosteroid > perception and signal transduction > receptor complex

Genes assigned to this bin (7):
- Dexi9B01G0028950
- Dexi9A01G0002830
- Dexi9B01G0002550
- Dexi9A01G0030050
- DexiUA01G0019670
- DexiUA01G0002860
- Dexi9B01G0027230
